One subsystem of EMBL GEMs Rhodococcus marinonascens NBRC 14363, a genome-scale metabolic model of Rhodococcus marinonascens NBRC 14363: 3 reactions and 1 gene.
The model file names no subsystems; reactions are grouped by the subsystem or pathway that their identifiers have in BiGG, VMH, KEGG or MetaCyc, so a group may be only a fragment of its pathway.

1. Mannase
   H2O + Mannotetraose => D-Mannose + Mannotriose (beta-1,4)  (cytosol)
   Genes: WP_072688127.1

2. Mannase
   H2O + Mannotriose (beta-1,4) => D-Mannose + Mannobiose (beta-1,4)  (cytosol)
   Genes: WP_072688127.1

3. Mannase
   H2O + Mannobiose (beta-1,4) => 2 D-Mannose  (cytosol)
   Genes: WP_072688127.1

Subsystem: Mannan Metabolism